Pathway: Butanoate metabolism - Dyadobacter fanqingshengii
KEGG pathway dfq00650
Organism: Dyadobacter fanqingshengii (Prokaryotes > Bacteria > Bacteroidota > Dyadobacter)
The steps and any description are KEGG's general ones. This genome's genes are matched to them by orthology.
Class: Metabolism > Carbohydrate metabolism

Reactions
* Acetyl-CoA <=> Acetoacetyl-CoA. 2 Acetyl-CoA <=> CoA + Acetoacetyl-CoA (R00238, EC 2.3.1.9). Catalysed by acetyl-CoA C-acetyltransferase: NFI81_09440.
* (S)-3-Hydroxy-3-methylglutaryl-CoA => Acetoacetate + Acetyl-CoA. (S)-3-Hydroxy-3-methylglutaryl-CoA <=> Acetyl-CoA + Acetoacetate (R01360, EC 4.1.3.4). Catalysed by hydroxymethylglutaryl-CoA lyase: NFI81_16315.
* Acetoacetate => Acetoacetyl-CoA. ATP + Acetoacetate + CoA <=> AMP + Diphosphate + Acetoacetyl-CoA (R01357, EC 6.2.1.16). Catalysed by acetoacetyl-CoA synthetase: NFI81_19050.
* Succinate <=> Fumarate. Quinone + Succinate <=> Hydroquinone + Fumarate (R02164, EC 1.3.5.1). Catalysed by succinate dehydrogenase flavoprotein subunit: NFI81_18615; succinate dehydrogenase iron-sulfur subunit: NFI81_18610; succinate dehydrogenase cytochrome b subunit: NFI81_18620.
* Pyruvate => (S)-2-Acetolactate. (S)-2-Acetolactate + CO2 <=> 2 Pyruvate (R00226, EC 2.2.1.6). Catalysed by acetolactate synthase I/II/III large subunit: ilvB (NFI81_20195); acetolactate synthase I/III small subunit: ilvN (NFI81_20200).
* (S)-2-Acetolactate => (R)-Acetoin. (S)-2-Acetolactate <=> (R)-Acetoin + CO2 (R02948, EC 4.1.1.5). Catalysed by acetolactate decarboxylase: budA (NFI81_02625).
* Butanoyl-CoA => Crotonoyl-CoA. Butanoyl-CoA + FAD <=> FADH2 + Crotonoyl-CoA (R01175, EC 1.3.8.1). Catalysed by butyryl-CoA dehydrogenase: NFI81_23535.
* (S)-3-Hydroxybutanoyl-CoA <=> Acetoacetyl-CoA. (S)-3-Hydroxybutanoyl-CoA + NAD+ <=> Acetoacetyl-CoA + NADH + H+ (R01975, EC 1.1.1.35). Catalysed by 3-hydroxyacyl-CoA dehydrogenase: NFI81_20450.
* (S)-3-Hydroxybutanoyl-CoA <=> Acetoacetyl-CoA. (S)-3-Hydroxybutanoyl-CoA + NADP+ <=> Acetoacetyl-CoA + NADPH + H+ (R01976, EC 1.1.1.157). Catalysed by 3-hydroxybutyryl-CoA dehydrogenase: NFI81_11020.

Compounds on the reference map, across all species
Pyruvate; Acetyl-CoA; L-Glutamate; 2-Oxoglutarate; Succinate; Succinyl-CoA; Fumarate; Methanol; Butanoyl-CoA; Acetoacetate; Acetone; Succinate semialdehyde; Butanoic acid; Acetoacetyl-CoA; 4-Aminobutanoate; (S)-3-Hydroxy-3-methylglutaryl-CoA; (R)-Malate; Diacetyl; (R)-Acetoin; Crotonoyl-CoA; 4-Hydroxybutanoic acid; (R)-3-Hydroxybutanoate; (S)-3-Hydroxybutanoyl-CoA; Maleic acid; Butanal; (S)-Acetoin; Propan-2-ol; Vinylacetyl-CoA; Glutaconyl-1-CoA; Butanoylphosphate; 2-Hydroxyglutarate; (R,R)-Butane-2,3-diol; (S,S)-Butane-2,3-diol; 2-Hydroxyglutaryl-CoA; (R)-3-Hydroxybutanoyl-CoA; (R)-3-((R)-3-Hydroxybutanoyloxy)butanoate; (S)-2-Acetolactate; 1-Butanol; Poly-beta-hydroxybutyrate; 3-Butynoate; 3-Butyn-1-al; 3-Butyn-1-ol; 4-Hydroxybutyryl-CoA; Methyl acetate; meso-2,3-Butanediol; Propane; Butane

Related pathways
* Glycolysis / Gluconeogenesis; Citrate cycle (TCA cycle); Alanine, aspartate and glutamate metabolism; Arginine and proline metabolism; Pyruvate metabolism; Vitamin B6 metabolism
